# Linoleic acid metabolism - Vicia villosa (hairy vetch)
KEGG pathway vvo00591
Organism: Vicia villosa (hairy vetch) (Eukaryotes > Plants > Eudicots > Pea family)
The steps and any description are KEGG's general ones. This genome's genes are matched to them by orthology.
Class: Metabolism > Lipid metabolism

## Reactions
- Phosphatidylcholine => Linoleate. Phosphatidylcholine + H2O <=> 1-Acyl-sn-glycero-3-phosphocholine + Linoleate (R07064, EC 3.1.1.4). Catalysed by secretory phospholipase A2: 131594257, 131604761.
- Linoleate => 9(S)-HPODE. Linoleate + Oxygen <=> 9(S)-HPODE (R07057, EC 1.13.11.58). Catalysed by linoleate 9S-lipoxygenase: 131616237, 131616242, 131616244, 131623270, 131644090, 131653922.
